Pathway: Amino sugar and nucleotide sugar metabolism - Paraburkholderia pallida
KEGG pathway ppai00520
Organism: Paraburkholderia pallida (Prokaryotes > Bacteria > Betaproteobacteria > Paraburkholderia)
Genes are placed on KEGG's reference pathway by orthology. The organism may not use every step.
Class: Metabolism > Glycan biosynthesis and metabolism

UDP-MurNAc biosynthesis, Fru-6P => UDP-MurNAc (module M00995, complete in this genome)
(1) D-Fructose 6-phosphate => D-Glucosamine 6-phosphate. L-Glutamine + D-Fructose 6-phosphate <=> L-Glutamate + D-Glucosamine 6-phosphate (R00768, EC 2.6.1.16). Catalysed by glutamine---fructose-6-phosphate transaminase (isomerizing): glmS (E1956_15035), glmS (E1956_19705), glmS (E1956_23695), E1956_01455, glmS (E1956_03945).
(2) D-Glucosamine 6-phosphate <=> alpha-D-Glucosamine 1-phosphate. alpha-D-Glucosamine 1-phosphate <=> D-Glucosamine 6-phosphate (R02060, EC 5.4.2.10). Catalysed by phosphoglucosamine mutase: glmM (E1956_08145).
(3) alpha-D-Glucosamine 1-phosphate => N-Acetyl-alpha-D-glucosamine 1-phosphate. Acetyl-CoA + alpha-D-Glucosamine 1-phosphate <=> CoA + N-Acetyl-alpha-D-glucosamine 1-phosphate (R05332, EC 2.3.1.157). Catalysed by bifunctional UDP-N-acetylglucosamine pyrophosphorylase / glucosamine-1-phosphate N-acetyltransferase: glmU (E1956_15040), glmU (E1956_03940).
(4) N-Acetyl-alpha-D-glucosamine 1-phosphate => UDP-N-acetyl-alpha-D-glucosamine. UTP + N-Acetyl-alpha-D-glucosamine 1-phosphate <=> Diphosphate + UDP-N-acetyl-alpha-D-glucosamine (R00416, EC 2.7.7.23). Catalysed by bifunctional UDP-N-acetylglucosamine pyrophosphorylase / glucosamine-1-phosphate N-acetyltransferase: glmU.
(5) UDP-N-acetyl-alpha-D-glucosamine => UDP-N-acetyl-3-(1-carboxyvinyl)-D-glucosamine. Phosphoenolpyruvate + UDP-N-acetyl-alpha-D-glucosamine <=> UDP-N-acetyl-3-(1-carboxyvinyl)-D-glucosamine + Orthophosphate (R00660, EC 2.5.1.7). Catalysed by UDP-N-acetylglucosamine 1-carboxyvinyltransferase: murA (E1956_04680).
(6) UDP-N-acetyl-3-(1-carboxyvinyl)-D-glucosamine => UDP-N-acetylmuramate. UDP-N-acetylmuramate + NAD+ <=> UDP-N-acetyl-3-(1-carboxyvinyl)-D-glucosamine + NADH + H+ (R03191, EC 1.3.1.98). Catalysed by UDP-N-acetylmuramate dehydrogenase: murB (E1956_00095). Alternatively: UDP-N-acetylmuramate + NADP+ <=> UDP-N-acetyl-3-(1-carboxyvinyl)-D-glucosamine + NADPH + H+ (R03192, EC 1.3.1.98). Catalysed by UDP-N-acetylmuramate dehydrogenase: murB.

UDP-Glc biosynthesis, Glc => UDP-Glc (module M00549, complete in this genome)
(1) alpha-D-Glucose => alpha-D-Glucose 6-phosphate. ATP + alpha-D-Glucose <=> ADP + alpha-D-Glucose 6-phosphate (R01786, EC 2.7.1.2). Catalysed by glucokinase: E1956_06900. Alternatively: Polyphosphate + alpha-D-Glucose <=> Polyphosphate + alpha-D-Glucose 6-phosphate (R02189, EC 2.7.1.63). Catalysed by polyphosphate glucokinase: E1956_27665.
(2) alpha-D-Glucose 6-phosphate <=> D-Glucose 1-phosphate. D-Glucose 1-phosphate <=> alpha-D-Glucose 6-phosphate (R00959, EC 5.4.2.2). Catalysed by phosphomannomutase / phosphoglucomutase: E1956_14850.
(3) D-Glucose 1-phosphate <=> UDP-glucose. UTP + D-Glucose 1-phosphate <=> Diphosphate + UDP-glucose (R00289, EC 2.7.7.9). Catalysed by UTP--glucose-1-phosphate uridylyltransferase: galU (E1956_17380), galU (E1956_12860).

UDP-MurNAc biosynthesis, anhMurNAc => UDP-MurNAc (module M00996, complete in this genome)
(1) 1,6-Anhydro-N-acetyl-beta-muramate => N-Acetylmuramic acid 6-phosphate. ATP + 1,6-Anhydro-N-acetyl-beta-muramate + H2O <=> ADP + N-Acetylmuramic acid 6-phosphate (R12755, EC 2.7.1.170). Catalysed by anhydro-N-acetylmuramic acid kinase: E1956_00640.
(2) N-Acetylmuramic acid 6-phosphate => N-Acetylmuramate. N-Acetylmuramic acid 6-phosphate + H2O <=> N-Acetylmuramate + Orthophosphate (R11785, EC 3.1.3.105). Catalysed by N-acetyl-D-muramate 6-phosphate phosphatase: gph (E1956_07360).
(3) N-Acetylmuramate => N-Acetylmuramic acid alpha-1-phosphate. N-Acetylmuramate + ATP <=> N-Acetylmuramic acid alpha-1-phosphate + ADP (R11024, EC 2.7.1.221). Catalysed by N-acetylmuramate 1-kinase: E1956_05525.
(4) N-Acetylmuramic acid alpha-1-phosphate => UDP-N-acetylmuramate. N-Acetylmuramic acid alpha-1-phosphate + UTP <=> UDP-N-acetylmuramate + Diphosphate (R11025, EC 2.7.7.99). Catalysed by N-acetyl-alpha-D-muramate 1-phosphate uridylyltransferase: E1956_05520.

GDP-Man biosynthesis, Fru-6P => GDP-Man (module M01000, complete in this genome)
(1) D-Fructose 6-phosphate <=> D-Mannose 6-phosphate. D-Mannose 6-phosphate <=> D-Fructose 6-phosphate (R00772, EC 5.3.1.8). Catalysed by mannose-1-phosphate guanylyltransferase / mannose-6-phosphate isomerase: E1956_14985, E1956_15060, E1956_17290, E1956_09510.
(2) D-Mannose 6-phosphate <=> D-Mannose 1-phosphate (R01818, EC 5.4.2.8). Catalysed by phosphomannomutase / phosphoglucomutase: E1956_14850.
(3) D-Mannose 1-phosphate <=> GDP-mannose. GTP + D-Mannose 1-phosphate <=> Diphosphate + GDP-mannose (R00885, EC 2.7.7.13). Catalysed by mannose-1-phosphate guanylyltransferase / mannose-6-phosphate isomerase: E1956_14985, E1956_15060, E1956_17290, E1956_09510.

Further reactions
  UDP-glucose => UDP-glucuronate. UDP-glucose + H2O + 2 NAD+ <=> UDP-glucuronate + 2 NADH + 2 H+ (R00286, EC 1.1.1.22). Catalysed by UDPglucose 6-dehydrogenase: E1956_17300, E1956_05605, E1956_07435.
  UDP-glucose <=> UDP-alpha-D-galactose (R00291, EC 5.1.3.2). Catalysed by UDP-glucose 4-epimerase: galE (E1956_15000).
  UDP-N-acetyl-alpha-D-glucosamine <=> UDP-N-acetyl-D-galactosamine (R00418, EC 5.1.3.7). Catalysed by UDP-N-acetylglucosamine/UDP-N-acetyl-alpha-D-glucosaminouronate 4-epimerase: E1956_19710.
  N-Acetyl-D-glucosamine 6-phosphate => D-Glucosamine 6-phosphate. N-Acetyl-D-glucosamine 6-phosphate + H2O <=> D-Glucosamine 6-phosphate + Acetate (R02059, EC 3.5.1.25). Catalysed by N-acetylglucosamine-6-phosphate deacetylase: nagA (E1956_01460).
  N-Acetyl-D-glucosamine => N-Acetyl-D-glucosamine 6-phosphate. Protein N(pi)-phospho-L-histidine + N-Acetyl-D-glucosamine <=> Protein histidine + N-Acetyl-D-glucosamine 6-phosphate (R05199, EC 2.7.1.193). Catalysed by N-acetylglucosamine PTS system EIICBA or EIICB component: E1956_01445.
  N-Acetyl-D-glucosamine => N-Acetyl-alpha-D-glucosamine 1-phosphate. N-Acetyl-D-glucosamine + ATP <=> N-Acetyl-alpha-D-glucosamine 1-phosphate + ADP (R08968, EC 2.7.1.162, 2.7.1.-). Catalysed by N-acetylmuramate 1-kinase: E1956_05525.
  D-Glucosamine => D-Glucosamine 6-phosphate. ATP + D-Glucosamine <=> ADP + D-Glucosamine 6-phosphate (R01961, EC 2.7.1.8). Catalysed by glucosamine kinase: E1956_03420.
  Chitobiose => N-Acetyl-D-glucosamine. Chitobiose + H2O <=> 2 N-Acetyl-D-glucosamine (R00022, EC 3.2.1.52). Catalysed by beta-N-acetylhexosaminidase: nagZ (E1956_07960).
  alpha-D-Glucose 6-phosphate <=> beta-D-Fructose 6-phosphate (R02740, EC 5.3.1.9). Catalysed by glucose-6-phosphate isomerase: E1956_10370.
  alpha-D-Glucose 6-phosphate <=> D-Fructose 6-phosphate (R13199, EC 5.3.1.9). Catalysed by glucose-6-phosphate isomerase: E1956_10370.
  D-Glucose 1-phosphate <=> ADP-glucose. ATP + D-Glucose 1-phosphate <=> Diphosphate + ADP-glucose (R00948, EC 2.7.7.27). Catalysed by glucose-1-phosphate adenylyltransferase: glgC (E1956_08830).
  D-Mannose => D-Mannose 6-phosphate. Protein N(pi)-phospho-L-histidine + D-Mannose <=> Protein histidine + D-Mannose 6-phosphate (R02630, EC 2.7.1.191). Catalysed by mannose PTS system EIIA component: E1956_01605.
  GDP-L-fucose <=> GDP-4-dehydro-6-deoxy-D-mannose. GDP-L-fucose + NADP+ <=> GDP-4-dehydro-6-deoxy-D-mannose + NADPH + H+ (R05692, EC 1.1.1.271). Catalysed by GDP-L-fucose synthase: E1956_14955.
  D-Fructose => D-Fructose 6-phosphate. ATP + D-Fructose <=> ADP + D-Fructose 6-phosphate (R00760, EC 2.7.1.4). Catalysed by fructokinase: E1956_02010.

Other genes on the map
  E1956_19750: nucleotide sugar dehydrogenase [K02474; EC 1.1.1.136, 1.1.1.-]
  E1956_09860: 4-deoxy-4-formamido-L-arabinose-phosphoundecaprenol deformylase [K13014; EC 3.5.1.-]
  gmd (E1956_14965): GDP-mannose 4,6-dehydratase [K01711; EC 4.2.1.47]
  gmd (E1956_17350): GDP-mannose 4,6-dehydratase [K01711; EC 4.2.1.47]
  E1956_17345: NAD-dependent epimerase/dehydratase family protein [K22252; EC 1.1.1.135]
  E1956_33570: 2Fe-2S iron-sulfur cluster binding domain-containing protein [K00523; EC 1.17.1.1]
  E1956_06585: CDP-6-deoxy-delta-3,4-glucoseen reductase [K00523; EC 1.17.1.1]

Modules complete in this genome
  UDP-Glc biosynthesis, Glc => UDP-Glc (M00549)
  UDP-GlcNAc biosynthesis, prokaryotes, Fru-6P => UDP-GlcNAc (M00909)
  UDP-MurNAc biosynthesis, Fru-6P => UDP-MurNAc (M00995)
  UDP-MurNAc biosynthesis, anhMurNAc => UDP-MurNAc (M00996)
  GDP-Man biosynthesis, Fru-6P => GDP-Man (M01000)
